A KEGG organism pathway
Organism: Apium graveolens (celery) (Eukaryotes > Plants > Eudicots > Parsley family)
Derived from the reference map by orthology, which does not show that the pathway is active here.
Only part of this genome's gene assignments is listed here.

## Reaction sequence 1 (genes listed for only part of it)
1. UDP-N-acetyl-alpha-D-glucosamine => UDP-3-O-(3-hydroxytetradecanoyl)-N-acetylglucosamine. (3R)-3-Hydroxytetradecanoyl-[acyl-carrier protein] + UDP-N-acetyl-alpha-D-glucosamine <=> Acyl-carrier protein + UDP-3-O-(3-hydroxytetradecanoyl)-N-acetylglucosamine (R04567, EC 2.3.1.129). Catalysed by UDP-N-acetylglucosamine acyltransferase: 141692401.
2. UDP-3-O-(3-hydroxytetradecanoyl)-N-acetylglucosamine => UDP-3-O-(3-hydroxytetradecanoyl)-D-glucosamine. UDP-3-O-(3-hydroxytetradecanoyl)-N-acetylglucosamine + H2O <=> UDP-3-O-(3-hydroxytetradecanoyl)-D-glucosamine + Acetate (R04587, EC 3.5.1.108). Catalysed by UDP-3-O-[3-hydroxymyristoyl] N-acetylglucosamine deacetylase: 141667463.
3. UDP-3-O-(3-hydroxytetradecanoyl)-D-glucosamine => UDP-2,3-bis(3-hydroxytetradecanoyl)glucosamine. UDP-3-O-(3-hydroxytetradecanoyl)-D-glucosamine + (3R)-3-Hydroxytetradecanoyl-[acyl-carrier protein] <=> UDP-2,3-bis(3-hydroxytetradecanoyl)glucosamine + Acyl-carrier protein (R04550, EC 2.3.1.191). Catalysed by UDP-3-O-[3-hydroxymyristoyl] glucosamine N-acyltransferase: 141672033.
4. UDP-2,3-bis(3-hydroxytetradecanoyl)glucosamine => Lipid X. Reaction R04549.
5. UDP-2,3-bis(3-hydroxytetradecanoyl)glucosamine + Lipid X => Lipid A disaccharide. UDP-2,3-bis(3-hydroxytetradecanoyl)glucosamine + Lipid X <=> UDP + Lipid A disaccharide (R04606, EC 2.4.1.182). Catalysed by lipid-A-disaccharide synthase: 141697719.
6. Lipid A disaccharide => 2,3,2'3'-Tetrakis(3-hydroxytetradecanoyl)-D-glucosaminyl-1,6-beta-D-glucosamine 1,4'-bisphosphate. ATP + Lipid A disaccharide <=> ADP + 2,3,2'3'-Tetrakis(3-hydroxytetradecanoyl)-D-glucosaminyl-1,6-beta-D-glucosamine 1,4'-bisphosphate (R04657, EC 2.7.1.130). Catalysed by tetraacyldisaccharide 4'-kinase: 141711497.
7. 2,3,2'3'-Tetrakis(3-hydroxytetradecanoyl)-D-glucosaminyl-1,6-beta-D-glucosamine 1,4'-bisphosphate => 3-Deoxy-D-manno-octulosonyl-lipid IV(A). 2,3,2'3'-Tetrakis(3-hydroxytetradecanoyl)-D-glucosaminyl-1,6-beta-D-glucosamine 1,4'-bisphosphate + CMP-3-deoxy-D-manno-octulosonate <=> 3-Deoxy-D-manno-octulosonyl-lipid IV(A) + CMP (R04658, EC 2.4.99.12). Catalysed by 3-deoxy-D-manno-octulosonic-acid transferase: 141713539.
8. 3-Deoxy-D-manno-octulosonyl-lipid IV(A) => KDO2-lipid IVA. 3-Deoxy-D-manno-octulosonyl-lipid IV(A) + CMP-3-deoxy-D-manno-octulosonate <=> KDO2-lipid IVA + CMP (R05074, EC 2.4.99.13). Catalysed by 3-deoxy-D-manno-octulosonic-acid transferase: 141713539.
9. KDO2-lipid IVA => Lauroyl-KDO2-lipid IV(A). Reaction R05146.
10. Lauroyl-KDO2-lipid IV(A) => KDO2-lipid A. Reaction R05075.

## Further reactions
* 3-Deoxy-D-manno-octulosonyl-lipid IV(A) + CMP-3-deoxy-D-manno-octulosonate <=> Di[3-deoxy-D-manno-octulosonyl]-lipid IV(A) + CMP (R06285, EC 2.4.99.13). Catalysed by 3-deoxy-D-manno-octulosonic-acid transferase: 141713539.

The pathway described above: Lipopolysaccharide biosynthesis - Apium graveolens (celery)
KEGG pathway agrv00540
Class: Metabolism > Glycan biosynthesis and metabolism

Lipopolysaccharide (LPS) is the major component of the outer membrane of Gram-negative bacteria consisting of three domains: a hydrophobic anchor called lipid A, a non-repeating core oligosaccharide (OS) and a repetitive glycan polymer called O-antigen or O-polysaccharide (O-PS). The enzymes for the biosynthesis of lipid A are well conserved among Gram-negative bacterial species. The core OS connecting lipid A with O-antigen is divided into inner and outer parts. Five core types, K-12 and R1-R4, are identified in Escherichia coli, with the common inner part composed of Kdo (ketodeoxyoctulosonic acid) and Hep (heptose) residues and the outer part made of various sugar residues. O-antigen is the most variable part used for serotyping of pathogenic Escherichia coli, where about 170 types are known. All three domains are involved in toxicity, pathogenicity, antimicrobial resistance and other activities.
